7,8-dihydroneopterin triphosphate biosynthesis in Brevibacterium linens

Class: Cofactor biosynthesis. Proteins placed by automatic annotation (unreviewed entries).

Sub-pathway: 7,8-dihydroneopterin triphosphate from GTP
Step 1 of 1: GTP cyclohydrolase I (EC 3.5.4.16). Genes: folE (AE0388_0296, A0A0B9A5T2)
  GTP + H2O = 7,8-dihydroneopterin 3'-triphosphate + formate + H(+) [RHEA:17473]
